# Phenylalanine, tyrosine and tryptophan biosynthesis - Solanum lycopersicum (tomato)
KEGG pathway sly00400
Organism: Solanum lycopersicum (tomato) (Eukaryotes > Plants > Eudicots > Nightshade family)
Genes are placed on KEGG's reference pathway by orthology. The organism may not use every step.
Class: Metabolism > Amino acid metabolism

## Shikimate pathway, phosphoenolpyruvate + erythrose-4P => chorismate (module M00022, complete in this genome)
1) Phosphoenolpyruvate + D-Erythrose 4-phosphate => 2-Dehydro-3-deoxy-D-arabino-heptonate 7-phosphate. Phosphoenolpyruvate + D-Erythrose 4-phosphate + H2O <=> 2-Dehydro-3-deoxy-D-arabino-heptonate 7-phosphate + Orthophosphate (R01826, EC 2.5.1.54). Catalysed by 3-deoxy-7-phosphoheptulonate synthase: 101247666, 544152, 544153.
2) 2-Dehydro-3-deoxy-D-arabino-heptonate 7-phosphate => 3-Dehydroquinate. 2-Dehydro-3-deoxy-D-arabino-heptonate 7-phosphate <=> 3-Dehydroquinate + Orthophosphate (R03083, EC 4.2.3.4). Catalysed by 3-dehydroquinate synthase: DHQS (544273).
3) 3-Dehydroquinate <=> 3-Dehydroshikimate. 3-Dehydroquinate <=> 3-Dehydroshikimate + H2O (R03084, EC 4.2.1.10). Catalysed by 3-dehydroquinate dehydratase / shikimate dehydrogenase: 101258500, 543548, 101247833.
4) 3-Dehydroshikimate <=> Shikimate. Shikimate + NADP+ <=> 3-Dehydroshikimate + NADPH + H+ (R02413, EC 1.1.1.25). Catalysed by 3-dehydroquinate dehydratase / shikimate dehydrogenase: 101258500, 543548, 101247833.
5) Shikimate => Shikimate 3-phosphate. ATP + Shikimate <=> ADP + Shikimate 3-phosphate (R02412, EC 2.7.1.71). Catalysed by shikimate kinase: SK (544078).
6) Shikimate 3-phosphate <=> 5-O-(1-Carboxyvinyl)-3-phosphoshikimate. Phosphoenolpyruvate + Shikimate 3-phosphate <=> Orthophosphate + 5-O-(1-Carboxyvinyl)-3-phosphoshikimate (R03460, EC 2.5.1.19). Catalysed by 3-phosphoshikimate 1-carboxyvinyltransferase: 101265440, 543977.
7) 5-O-(1-Carboxyvinyl)-3-phosphoshikimate => Chorismate. 5-O-(1-Carboxyvinyl)-3-phosphoshikimate <=> Chorismate + Orthophosphate (R01714, EC 4.2.3.5). Catalysed by chorismate synthase: CS2 (544151), CS1 (544154).

## Tryptophan biosynthesis, chorismate => tryptophan (module M00023, complete in this genome)
1) Chorismate => Anthranilate. Chorismate + Ammonia <=> Anthranilate + Pyruvate + H2O (R00985, EC 4.1.3.27). Catalysed by anthranilate synthase component I: 101263817, 101265030; anthranilate synthase component II: 101244841. Alternatively: Chorismate + L-Glutamine <=> Anthranilate + Pyruvate + L-Glutamate (R00986, EC 4.1.3.27). Catalysed by anthranilate synthase component I: 101263817, 101265030; anthranilate synthase component II: 101244841.
2) Anthranilate <=> N-(5-Phospho-D-ribosyl)anthranilate. N-(5-Phospho-D-ribosyl)anthranilate + Diphosphate <=> Anthranilate + 5-Phospho-alpha-D-ribose 1-diphosphate (R01073, EC 2.4.2.18). Catalysed by anthranilate phosphoribosyltransferase: 101249247, 101257271.
3) N-(5-Phospho-D-ribosyl)anthranilate <=> 1-(2-Carboxyphenylamino)-1-deoxy-D-ribulose 5-phosphate (R03509, EC 5.3.1.24). Catalysed by phosphoribosylanthranilate isomerase: 101251841, 101251295.
4) 1-(2-Carboxyphenylamino)-1-deoxy-D-ribulose 5-phosphate <=> Indoleglycerol phosphate. 1-(2-Carboxyphenylamino)-1-deoxy-D-ribulose 5-phosphate <=> Indoleglycerol phosphate + CO2 + H2O (R03508, EC 4.1.1.48). Catalysed by indole-3-glycerol phosphate synthase: 101250390.
5) Indoleglycerol phosphate <=> L-Tryptophan. L-Serine + Indoleglycerol phosphate <=> L-Tryptophan + D-Glyceraldehyde 3-phosphate + H2O (R02722, EC 4.2.1.20). Catalysed by tryptophan synthase alpha chain: 101255433; tryptophan synthase beta chain: 101256422, 101256529, 101249965, 101254921; tryptophan synthase beta chain: 101261400.

## Phenylalanine biosynthesis, chorismate => arogenate => phenylalanine (module M00910, complete in this genome)
1) Chorismate <=> Prephenate (R01715, EC 5.4.99.5). Catalysed by chorismate mutase: 101243843, 543970.
2) Prephenate => L-Arogenate. Oxaloacetate + L-Arogenate <=> L-Aspartate + Prephenate (R01731, EC 2.6.1.78). Catalysed by bifunctional aspartate aminotransferase and glutamate/aspartate-prephenate aminotransferase: PAT (100736464). Alternatively: L-Arogenate + 2-Oxoglutarate <=> Prephenate + L-Glutamate (R07276, EC 2.6.1.79). Catalysed by bifunctional aspartate aminotransferase and glutamate/aspartate-prephenate aminotransferase: PAT.
3) L-Arogenate => L-Phenylalanine. L-Arogenate <=> L-Phenylalanine + H2O + CO2 (R00691, EC 4.2.1.51, 4.2.1.91). Catalysed by arogenate/prephenate dehydratase: 101251350, 101251252, 101247693, 101247331.

## Phenylalanine biosynthesis, chorismate => phenylpyruvate => phenylalanine (module M00024, partly present)
1) Chorismate <=> Prephenate. Reaction R01715 (101243843, 543970), as in step 1 of module M00910.
2) Prephenate => Phenylpyruvate. Prephenate <=> Phenylpyruvate + H2O + CO2 (R01373, EC 4.2.1.51, 4.2.1.91). Catalysed by arogenate/prephenate dehydratase: 101251350, 101251252, 101247693, 101247331.
3) Phenylpyruvate <=> L-Phenylalanine. L-Phenylalanine + 2-Oxoglutarate <=> Phenylpyruvate + L-Glutamate (R00694, EC 2.6.1.1, 2.6.1.5, 2.6.1.9). Catalysed by aspartate aminotransferase, chloroplastic: 101261642; tyrosine aminotransferase: 101266674, 101264863, 101250231, 101252470, 101260030, 101249935; histidinol-phosphate aminotransferase: 101260925; aspartate aminotransferase, cytoplasmic: 101244012, 101260072; aspartate aminotransferase, mitochondrial: 101264873, 101244094; bifunctional aspartate aminotransferase and glutamate/aspartate-prephenate aminotransferase: PAT.

## Further reactions
* 3-(4-Hydroxyphenyl)pyruvate <=> L-Tyrosine. L-Tyrosine + 2-Oxoglutarate <=> 3-(4-Hydroxyphenyl)pyruvate + L-Glutamate (R00734, EC 2.6.1.1, 2.6.1.5, 2.6.1.9). Catalysed by aspartate aminotransferase, chloroplastic: 101261642; tyrosine aminotransferase: 101266674, 101264863, 101250231, 101252470, 101260030, 101249935; histidinol-phosphate aminotransferase: 101260925; aspartate aminotransferase, cytoplasmic: 101244012, 101260072; aspartate aminotransferase, mitochondrial: 101264873, 101244094; bifunctional aspartate aminotransferase and glutamate/aspartate-prephenate aminotransferase: PAT.
* L-Arogenate => L-Tyrosine. L-Arogenate + NADP+ <=> L-Tyrosine + CO2 + NADPH + H+ (R00733, EC 1.3.1.78). Catalysed by arogenate dehydrogenase (NADP+), plant: 101259361, 101264432, 101259263.
* Indoleglycerol phosphate <=> Indole. Indoleglycerol phosphate <=> Indole + D-Glyceraldehyde 3-phosphate (R02340, EC 4.2.1.20). Catalysed by tryptophan synthase alpha chain: 101255433; tryptophan synthase beta chain: 101256422, 101256529, 101249965, 101254921; tryptophan synthase beta chain: 101261400.
* Indole => L-Tryptophan. L-Serine + Indole <=> L-Tryptophan + H2O (R00674, EC 4.2.1.20). Catalysed by tryptophan synthase alpha chain: 101255433; tryptophan synthase beta chain: 101256422, 101256529, 101249965, 101254921; tryptophan synthase beta chain: 101261400.

## Modules complete in this genome
* Shikimate pathway, phosphoenolpyruvate + erythrose-4P => chorismate (M00022)
* Tryptophan biosynthesis, chorismate => tryptophan (M00023)
* Tyrosine biosynthesis, chorismate => arogenate => tyrosine (M00040)
* Phenylalanine biosynthesis, chorismate => arogenate => phenylalanine (M00910)
